Bacc1
Organism: Rattus norvegicus (translated from human by orthology)
Identifier: A0A8I5ZM61

Regulation collected from pathway and interaction resources:
Signalling regulators without a cited paper, each acts on Bacc1: Cdk2 [HPRD, PhosphoSite, iPTMnet, phosphoELM]